Protein lipoylation via endogenous pathway in Streptomyces capillispiralis

Class: Protein modification. Proteins placed by automatic annotation (unreviewed entries).

Sub-pathway: protein N(6)-(lipoyl)lysine from octanoyl-[acyl-carrier-protein]
Step 1 of 2: lipoyl(octanoyl) transferase (EC 2.3.1.181). Genes: lipB (FHX78_115053, A0A561TLK2)
  octanoyl-[ACP] + L-lysyl-[protein] = N(6)-octanoyl-L-lysyl-[protein] + holo-[ACP] + H(+) [RHEA:17665]
Step 2 of 2: lipoyl synthase (EC 2.8.1.8). Genes: lipA (FHX78_115052, A0A561TLU9)
  [[Fe-S] cluster scaffold protein carrying a second [4Fe-4S](2+) cluster] + N(6)-octanoyl-L-lysyl-[protein] + 2 oxidized [2Fe-2S]-[ferredoxin] + 2 S-adenosyl-L-methionine + 4 H(+) = [[Fe-S] cluster scaffold protein] + N(6)-[(R)-dihydrolipoyl]-L-lysyl-[protein] + 4 Fe(3+) + 2 hydrogen sulfide + 2 5'-deoxyadenosine + 2 L-methionine + 2 reduced [2Fe-2S]-[ferredoxin] [RHEA:16585]
